Organism: Maridesulfovibrio hydrothermalis AM13 = DSM 14728. Proteins placed by automatic annotation (unreviewed entries).

Sub-pathway: D-fructose 6-phosphate from N-acetylneuraminate
Step 5 of 5: glucosamine-6-phosphate deaminase (EC 3.5.99.6). Genes: nagBA (DESAM_21120, L0RCY8)
  alpha-D-glucosamine 6-phosphate + H2O = beta-D-fructose 6-phosphate + NH4(+) [RHEA:12172]

Pathway: N-acetylneuraminate degradation (amino-sugar metabolism) in Maridesulfovibrio hydrothermalis AM13 = DSM 14728.
